Glycerophospholipid metabolism in Schizosaccharomyces pombe (part 3 of 4)
Subsystem of ecModel_batch (Yeast-Species-GEMs, ec_Schizosaccharomyces_pombe_GEM), a genome-scale metabolic model of Schizosaccharomyces pombe. It holds 451 reactions and 36 genes.

- phosphatidyl-L-serine (1-16:0, 2-16:1) [vacuolar membrane] + H+ [vacuolar membrane] + 0.0052083 prot_O14111 [cytoplasm] → CO2 [vacuolar membrane] + phosphatidylethanolamine (1-16:0, 2-16:1) [vacuolar membrane]. PS decarboxylase (1-16:0, 2-16:1), vacuolar membrane (No1), encoded by PSD2.
- H+ [vacuolar membrane] + phosphatidyl-L-serine (1-16:1, 2-16:1) [vacuolar membrane] + 0.0052083 prot_O14111 [cytoplasm] → CO2 [vacuolar membrane] + phosphatidylethanolamine (1-16:1, 2-16:1) [vacuolar membrane]. PS decarboxylase (1-16:1, 2-16:1), vacuolar membrane (No1), encoded by PSD2.
- H+ [vacuolar membrane] + phosphatidyl-L-serine (1-18:0, 2-16:1) [vacuolar membrane] + 0.0052083 prot_O14111 [cytoplasm] → CO2 [vacuolar membrane] + phosphatidylethanolamine (1-18:0, 2-16:1) [vacuolar membrane]. PS decarboxylase (1-18:0, 2-16:1), vacuolar membrane (No1), encoded by PSD2.
- H+ [vacuolar membrane] + phosphatidyl-L-serine (1-18:1, 2-16:1) [vacuolar membrane] + 0.0052083 prot_O14111 [cytoplasm] → CO2 [vacuolar membrane] + phosphatidylethanolamine (1-18:1, 2-16:1) [vacuolar membrane]. PS decarboxylase (1-18:1, 2-16:1), vacuolar membrane (No1), encoded by PSD2.
- H+ [vacuolar membrane] + phosphatidyl-L-serine (1-16:0, 2-18:1) [vacuolar membrane] + 0.0052083 prot_O14111 [cytoplasm] → CO2 [vacuolar membrane] + phosphatidylethanolamine (1-16:0, 2-18:1) [vacuolar membrane]. PS decarboxylase (1-16:0, 2-18:1), vacuolar membrane (No1), encoded by PSD2.
- H+ [vacuolar membrane] + phosphatidyl-L-serine (1-16:1, 2-18:1) [vacuolar membrane] + 0.0052083 prot_O14111 [cytoplasm] → CO2 [vacuolar membrane] + phosphatidylethanolamine (1-16:1, 2-18:1) [vacuolar membrane]. PS decarboxylase (1-16:1, 2-18:1), vacuolar membrane (No1), encoded by PSD2.
- H+ [vacuolar membrane] + phosphatidyl-L-serine (1-18:0, 2-18:1) [vacuolar membrane] + 0.0052083 prot_O14111 [cytoplasm] → CO2 [vacuolar membrane] + phosphatidylethanolamine (1-18:0, 2-18:1) [vacuolar membrane]. PS decarboxylase (1-18:0, 2-18:1), vacuolar membrane (No1), encoded by PSD2.
- H+ [vacuolar membrane] + phosphatidyl-L-serine (1-18:1, 2-18:1) [vacuolar membrane] + 0.0052083 prot_O14111 [cytoplasm] → CO2 [vacuolar membrane] + phosphatidylethanolamine (1-18:1, 2-18:1) [vacuolar membrane]. PS decarboxylase (1-18:1, 2-18:1), vacuolar membrane (No1), encoded by PSD2.
- H2O [cell envelope] + phosphatidylethanolamine (1-16:0, 2-16:1) [cell envelope] + 2.05e-05 prot_O13857 [cytoplasm] → H+ [cell envelope] + palmitoleate [cell envelope] + 1-acylglycerophosphoethanolamine (16:0) [cell envelope]. PE phospholipase B (1-16:0, 2-16:1), cell envelope (No1), encoded by PLB2.
- H2O [cell envelope] + 1-acylglycerophosphoethanolamine (16:0) [cell envelope] + 2.05e-05 prot_O13857 [cytoplasm] → H+ [cell envelope] + palmitate [cell envelope] + sn-glycero-3-phosphoethanolamine [cell envelope]. LPE phospholipase B (16:0), cell envelope (No1), encoded by PLB2.
- H2O [cell envelope] + phosphatidylethanolamine (1-16:1, 2-16:1) [cell envelope] + 2.05e-05 prot_O13857 [cytoplasm] → H+ [cell envelope] + palmitoleate [cell envelope] + 1-acylglycerophosphoethanolamine (16:1) [cell envelope]. PE phospholipase B (1-16:1, 2-16:1), cell envelope (No1), encoded by PLB2.
- H2O [cell envelope] + 1-acylglycerophosphoethanolamine (16:1) [cell envelope] + 2.05e-05 prot_O13857 [cytoplasm] → H+ [cell envelope] + palmitoleate [cell envelope] + sn-glycero-3-phosphoethanolamine [cell envelope]. LPE phospholipase B (16:1), cell envelope (No1), encoded by PLB2.
- H2O [cell envelope] + phosphatidylethanolamine (1-18:0, 2-16:1) [cell envelope] + 2.05e-05 prot_O13857 [cytoplasm] → H+ [cell envelope] + palmitoleate [cell envelope] + 1-acylglycerophosphoethanolamine (18:0) [cell envelope]. PE phospholipase B (1-18:0, 2-16:1), cell envelope (No1), encoded by PLB2.
- H2O [cell envelope] + 1-acylglycerophosphoethanolamine (18:0) [cell envelope] + 2.05e-05 prot_O13857 [cytoplasm] → H+ [cell envelope] + stearate [cell envelope] + sn-glycero-3-phosphoethanolamine [cell envelope]. LPE phospholipase B (18:0), cell envelope (No1), encoded by PLB2.
- H2O [cell envelope] + phosphatidylethanolamine (1-18:1, 2-16:1) [cell envelope] + 2.05e-05 prot_O13857 [cytoplasm] → H+ [cell envelope] + palmitoleate [cell envelope] + 1-acylglycerophosphoethanolamine (18:1) [cell envelope]. PE phospholipase B (1-18:1, 2-16:1), cell envelope (No1), encoded by PLB2.
- H2O [cell envelope] + 1-acylglycerophosphoethanolamine (18:1) [cell envelope] + 2.05e-05 prot_O13857 [cytoplasm] → H+ [cell envelope] + oleate [cell envelope] + sn-glycero-3-phosphoethanolamine [cell envelope]. LPE phospholipase B (18:1), cell envelope (No1), encoded by PLB2.
- H2O [cell envelope] + phosphatidylethanolamine (1-16:0, 2-18:1) [cell envelope] + 2.05e-05 prot_O13857 [cytoplasm] → H+ [cell envelope] + oleate [cell envelope] + 1-acylglycerophosphoethanolamine (16:0) [cell envelope]. PE phospholipase B (1-16:0, 2-18:1), cell envelope (No1), encoded by PLB2.
- H2O [cell envelope] + phosphatidylethanolamine (1-16:1, 2-18:1) [cell envelope] + 2.05e-05 prot_O13857 [cytoplasm] → H+ [cell envelope] + oleate [cell envelope] + 1-acylglycerophosphoethanolamine (16:1) [cell envelope]. PE phospholipase B (1-16:1, 2-18:1), cell envelope (No1), encoded by PLB2.
- H2O [cell envelope] + phosphatidylethanolamine (1-18:0, 2-18:1) [cell envelope] + 2.05e-05 prot_O13857 [cytoplasm] → H+ [cell envelope] + oleate [cell envelope] + 1-acylglycerophosphoethanolamine (18:0) [cell envelope]. PE phospholipase B (1-18:0, 2-18:1), cell envelope (No1), encoded by PLB2.
- H2O [cell envelope] + phosphatidylethanolamine (1-18:1, 2-18:1) [cell envelope] + 2.05e-05 prot_O13857 [cytoplasm] → H+ [cell envelope] + oleate [cell envelope] + 1-acylglycerophosphoethanolamine (18:1) [cell envelope]. PE phospholipase B (1-18:1, 2-18:1), cell envelope (No1), encoded by PLB2.
- H2O [cell envelope] + phosphatidyl-L-serine (1-16:0, 2-16:1) [cell envelope] + 2.05e-05 prot_O13857 [cytoplasm] → H+ [cell envelope] + palmitoleate [cell envelope] + 1-acylglycerophosphoserine (16:0) [cell envelope]. PS phospholipase B (1-16:0, 2-16:1), cell envelope (No1), encoded by PLB2.
- H2O [cell envelope] + 1-acylglycerophosphoserine (16:0) [cell envelope] + 2.05e-05 prot_O13857 [cytoplasm] → H+ [cell envelope] + palmitate [cell envelope] + sn-glycero-3-phosphoserine [cell envelope]. LPS phospholipase B (16:0), cell envelope (No1), encoded by PLB2.
- H2O [cell envelope] + phosphatidyl-L-serine (1-16:1, 2-16:1) [cell envelope] + 2.05e-05 prot_O13857 [cytoplasm] → H+ [cell envelope] + palmitoleate [cell envelope] + 1-acylglycerophosphoserine (16:1) [cell envelope]. PS phospholipase B (1-16:1, 2-16:1), cell envelope (No1), encoded by PLB2.
- H2O [cell envelope] + 1-acylglycerophosphoserine (16:1) [cell envelope] + 2.05e-05 prot_O13857 [cytoplasm] → H+ [cell envelope] + palmitoleate [cell envelope] + sn-glycero-3-phosphoserine [cell envelope]. LPS phospholipase B (16:1), cell envelope (No1), encoded by PLB2.
- H2O [cell envelope] + phosphatidyl-L-serine (1-18:0, 2-16:1) [cell envelope] + 2.05e-05 prot_O13857 [cytoplasm] → H+ [cell envelope] + palmitoleate [cell envelope] + 1-acylglycerophosphoserine (18:0) [cell envelope]. PS phospholipase B (1-18:0, 2-16:1), cell envelope (No1), encoded by PLB2.
- H2O [cell envelope] + 1-acylglycerophosphoserine (18:0) [cell envelope] + 2.05e-05 prot_O13857 [cytoplasm] → H+ [cell envelope] + stearate [cell envelope] + sn-glycero-3-phosphoserine [cell envelope]. LPS phospholipase B (18:0), cell envelope (No1), encoded by PLB2.
- H2O [cell envelope] + phosphatidyl-L-serine (1-18:1, 2-16:1) [cell envelope] + 2.05e-05 prot_O13857 [cytoplasm] → H+ [cell envelope] + palmitoleate [cell envelope] + 1-acylglycerophosphoserine (18:1) [cell envelope]. PS phospholipase B (1-18:1, 2-16:1), cell envelope (No1), encoded by PLB2.
- H2O [cell envelope] + 1-acylglycerophosphoserine (18:1) [cell envelope] + 2.05e-05 prot_O13857 [cytoplasm] → H+ [cell envelope] + oleate [cell envelope] + sn-glycero-3-phosphoserine [cell envelope]. LPS phospholipase B (18:1), cell envelope (No1), encoded by PLB2.
- H2O [cell envelope] + phosphatidyl-L-serine (1-16:0, 2-18:1) [cell envelope] + 2.05e-05 prot_O13857 [cytoplasm] → H+ [cell envelope] + oleate [cell envelope] + 1-acylglycerophosphoserine (16:0) [cell envelope]. PS phospholipase B (1-16:0, 2-18:1), cell envelope (No1), encoded by PLB2.
- H2O [cell envelope] + phosphatidyl-L-serine (1-16:1, 2-18:1) [cell envelope] + 2.05e-05 prot_O13857 [cytoplasm] → H+ [cell envelope] + oleate [cell envelope] + 1-acylglycerophosphoserine (16:1) [cell envelope]. PS phospholipase B (1-16:1, 2-18:1), cell envelope (No1), encoded by PLB2.
- H2O [cell envelope] + phosphatidyl-L-serine (1-18:0, 2-18:1) [cell envelope] + 2.05e-05 prot_O13857 [cytoplasm] → H+ [cell envelope] + oleate [cell envelope] + 1-acylglycerophosphoserine (18:0) [cell envelope]. PS phospholipase B (1-18:0, 2-18:1), cell envelope (No1), encoded by PLB2.
- H2O [cell envelope] + phosphatidyl-L-serine (1-18:1, 2-18:1) [cell envelope] + 2.05e-05 prot_O13857 [cytoplasm] → H+ [cell envelope] + oleate [cell envelope] + 1-acylglycerophosphoserine (18:1) [cell envelope]. PS phospholipase B (1-18:1, 2-18:1), cell envelope (No1), encoded by PLB2.
- phosphatidylcholine (1-16:0, 2-16:1) [cell envelope] + H2O [cell envelope] + 0.00029869 prot_Q09706 [cytoplasm] → choline [cell envelope] + H+ [cell envelope] + phosphatidate (1-16:0, 2-16:1) [cell envelope]. PC phospholipase D (1-16:0, 2-16:1), cell envelope (No1), encoded by SPO14.
- H2O [cell envelope] + phosphatidylcholine (1-16:1, 2-16:1) [cell envelope] + 0.00029869 prot_Q09706 [cytoplasm] → choline [cell envelope] + H+ [cell envelope] + phosphatidate (1-16:1, 2-16:1) [cell envelope]. PC phospholipase D (1-16:1, 2-16:1), cell envelope (No1), encoded by SPO14.
- H2O [cell envelope] + phosphatidylcholine (1-18:0, 2-16:1) [cell envelope] + 0.00029869 prot_Q09706 [cytoplasm] → choline [cell envelope] + H+ [cell envelope] + phosphatidate (1-18:0, 2-16:1) [cell envelope]. PC phospholipase D (1-18:0, 2-16:1), cell envelope (No1), encoded by SPO14.
- H2O [cell envelope] + phosphatidylcholine (1-18:1, 2-16:1) [cell envelope] + 0.00029869 prot_Q09706 [cytoplasm] → choline [cell envelope] + H+ [cell envelope] + phosphatidate (1-18:1, 2-16:1) [cell envelope]. PC phospholipase D (1-18:1, 2-16:1), cell envelope (No1), encoded by SPO14.
- H2O [cell envelope] + phosphatidylcholine (1-16:0, 2-18:1) [cell envelope] + 0.00029869 prot_Q09706 [cytoplasm] → choline [cell envelope] + H+ [cell envelope] + phosphatidate (1-16:0, 2-18:1) [cell envelope]. PC phospholipase D (1-16:0, 2-18:1), cell envelope (No1), encoded by SPO14.
- H2O [cell envelope] + phosphatidylcholine (1-16:1, 2-18:1) [cell envelope] + 0.00029869 prot_Q09706 [cytoplasm] → choline [cell envelope] + H+ [cell envelope] + phosphatidate (1-16:1, 2-18:1) [cell envelope]. PC phospholipase D (1-16:1, 2-18:1), cell envelope (No1), encoded by SPO14.
- H2O [cell envelope] + phosphatidylcholine (1-18:0, 2-18:1) [cell envelope] + 0.00029869 prot_Q09706 [cytoplasm] → choline [cell envelope] + H+ [cell envelope] + phosphatidate (1-18:0, 2-18:1) [cell envelope]. PC phospholipase D (1-18:0, 2-18:1), cell envelope (No1), encoded by SPO14.
- H2O [cell envelope] + phosphatidylcholine (1-18:1, 2-18:1) [cell envelope] + 0.00029869 prot_Q09706 [cytoplasm] → choline [cell envelope] + H+ [cell envelope] + phosphatidate (1-18:1, 2-18:1) [cell envelope]. PC phospholipase D (1-18:1, 2-18:1), cell envelope (No1), encoded by SPO14.
- H2O [vacuolar membrane] + 1,2-diacylglycerol 3-diphosphate (1-16:0, 2-16:1) [vacuolar membrane] + 7.8468e-07 prot_Q9UUA6 [cytoplasm] → phosphatidate (1-16:0, 2-16:1) [vacuolar membrane] + phosphate [vacuolar membrane] + H+ [vacuolar membrane]. DGPP phosphatase (1-16:0, 2-16:1), vacuolar membrane (No1), encoded by DPP1.
- phosphatidate (1-16:0, 2-16:1) [vacuolar membrane] + H2O [vacuolar membrane] + 7.8468e-07 prot_Q9UUA6 [cytoplasm] → phosphate [vacuolar membrane] + diglyceride (1-16:0, 2-16:1) [vacuolar membrane]. PA phosphatase (1-16:0, 2-16:1), vacuolar membrane (No1), encoded by DPP1.
- H2O [vacuolar membrane] + 1,2-diacylglycerol 3-diphosphate (1-16:1, 2-16:1) [vacuolar membrane] + 7.8468e-07 prot_Q9UUA6 [cytoplasm] → phosphate [vacuolar membrane] + phosphatidate (1-16:1, 2-16:1) [vacuolar membrane] + H+ [vacuolar membrane]. DGPP phosphatase (1-16:1, 2-16:1), vacuolar membrane (No1), encoded by DPP1.
- H2O [vacuolar membrane] + phosphatidate (1-16:1, 2-16:1) [vacuolar membrane] + 7.8468e-07 prot_Q9UUA6 [cytoplasm] → phosphate [vacuolar membrane] + diglyceride (1-16:1, 2-16:1) [vacuolar membrane]. PA phosphatase (1-16:1, 2-16:1), vacuolar membrane (No1), encoded by DPP1.
- H2O [vacuolar membrane] + 1,2-diacylglycerol 3-diphosphate (1-18:0, 2-16:1) [vacuolar membrane] + 7.8468e-07 prot_Q9UUA6 [cytoplasm] → phosphate [vacuolar membrane] + phosphatidate (1-18:0, 2-16:1) [vacuolar membrane] + H+ [vacuolar membrane]. DGPP phosphatase (1-18:0, 2-16:1), vacuolar membrane (No1), encoded by DPP1.
- H2O [vacuolar membrane] + phosphatidate (1-18:0, 2-16:1) [vacuolar membrane] + 7.8468e-07 prot_Q9UUA6 [cytoplasm] → phosphate [vacuolar membrane] + diglyceride (1-18:0, 2-16:1) [vacuolar membrane]. PA phosphatase (1-18:0, 2-16:1), vacuolar membrane (No1), encoded by DPP1.
- H2O [vacuolar membrane] + 1,2-diacylglycerol 3-diphosphate (1-18:1, 2-16:1) [vacuolar membrane] + 7.8468e-07 prot_Q9UUA6 [cytoplasm] → phosphate [vacuolar membrane] + phosphatidate (1-18:1, 2-16:1) [vacuolar membrane] + H+ [vacuolar membrane]. DGPP phosphatase (1-18:1, 2-16:1), vacuolar membrane (No1), encoded by DPP1.
- H2O [vacuolar membrane] + phosphatidate (1-18:1, 2-16:1) [vacuolar membrane] + 7.8468e-07 prot_Q9UUA6 [cytoplasm] → phosphate [vacuolar membrane] + diglyceride (1-18:1, 2-16:1) [vacuolar membrane]. PA phosphatase (1-18:1, 2-16:1), vacuolar membrane (No1), encoded by DPP1.
- H2O [vacuolar membrane] + 1,2-diacylglycerol 3-diphosphate (1-16:0, 2-18:1) [vacuolar membrane] + 7.8468e-07 prot_Q9UUA6 [cytoplasm] → phosphate [vacuolar membrane] + phosphatidate (1-16:0, 2-18:1) [vacuolar membrane] + H+ [vacuolar membrane]. DGPP phosphatase (1-16:0, 2-18:1), vacuolar membrane (No1), encoded by DPP1.
- H2O [vacuolar membrane] + phosphatidate (1-16:0, 2-18:1) [vacuolar membrane] + 7.8468e-07 prot_Q9UUA6 [cytoplasm] → phosphate [vacuolar membrane] + diglyceride (1-16:0, 2-18:1) [vacuolar membrane]. PA phosphatase (1-16:0, 2-18:1), vacuolar membrane (No1), encoded by DPP1.
- H2O [vacuolar membrane] + 1,2-diacylglycerol 3-diphosphate (1-16:1, 2-18:1) [vacuolar membrane] + 7.8468e-07 prot_Q9UUA6 [cytoplasm] → phosphate [vacuolar membrane] + phosphatidate (1-16:1, 2-18:1) [vacuolar membrane] + H+ [vacuolar membrane]. DGPP phosphatase (1-16:1, 2-18:1), vacuolar membrane (No1), encoded by DPP1.
- H2O [vacuolar membrane] + phosphatidate (1-16:1, 2-18:1) [vacuolar membrane] + 7.8468e-07 prot_Q9UUA6 [cytoplasm] → phosphate [vacuolar membrane] + diglyceride (1-16:1, 2-18:1) [vacuolar membrane]. PA phosphatase (1-16:1, 2-18:1), vacuolar membrane (No1), encoded by DPP1.
- H2O [vacuolar membrane] + 1,2-diacylglycerol 3-diphosphate (1-18:0, 2-18:1) [vacuolar membrane] + 7.8468e-07 prot_Q9UUA6 [cytoplasm] → phosphate [vacuolar membrane] + phosphatidate (1-18:0, 2-18:1) [vacuolar membrane] + H+ [vacuolar membrane]. DGPP phosphatase (1-18:0, 2-18:1), vacuolar membrane (No1), encoded by DPP1.
- H2O [vacuolar membrane] + phosphatidate (1-18:0, 2-18:1) [vacuolar membrane] + 7.8468e-07 prot_Q9UUA6 [cytoplasm] → phosphate [vacuolar membrane] + diglyceride (1-18:0, 2-18:1) [vacuolar membrane]. PA phosphatase (1-18:0, 2-18:1), vacuolar membrane (No1), encoded by DPP1.
- H2O [vacuolar membrane] + 1,2-diacylglycerol 3-diphosphate (1-18:1, 2-18:1) [vacuolar membrane] + 7.8468e-07 prot_Q9UUA6 [cytoplasm] → phosphate [vacuolar membrane] + phosphatidate (1-18:1, 2-18:1) [vacuolar membrane] + H+ [vacuolar membrane]. DGPP phosphatase (1-18:1, 2-18:1), vacuolar membrane (No1), encoded by DPP1.
- H2O [vacuolar membrane] + phosphatidate (1-18:1, 2-18:1) [vacuolar membrane] + 7.8468e-07 prot_Q9UUA6 [cytoplasm] → phosphate [vacuolar membrane] + diglyceride (1-18:1, 2-18:1) [vacuolar membrane]. PA phosphatase (1-18:1, 2-18:1), vacuolar membrane (No1), encoded by DPP1.
- H2O [vacuolar membrane] + 1-acyl-sn-glycerol 3-phosphate (16:0) [vacuolar membrane] + 7.8468e-07 prot_Q9UUA6 [cytoplasm] → phosphate [vacuolar membrane] + 1-monoglyceride (16:0) [vacuolar membrane]. lysoPA phosphatase (16:0), vacuolar membrane (No1), encoded by DPP1.
- H2O [vacuolar membrane] + 1-acyl-sn-glycerol 3-phosphate (16:1) [vacuolar membrane] + 7.8468e-07 prot_Q9UUA6 [cytoplasm] → phosphate [vacuolar membrane] + 1-monoglyceride (16:1) [vacuolar membrane]. lysoPA phosphatase (16:1), vacuolar membrane (No1), encoded by DPP1.
- H2O [vacuolar membrane] + 1-acyl-sn-glycerol 3-phosphate (18:0) [vacuolar membrane] + 7.8468e-07 prot_Q9UUA6 [cytoplasm] → phosphate [vacuolar membrane] + 1-monoglyceride (18:0) [vacuolar membrane]. lysoPA phosphatase (18:0), vacuolar membrane (No1), encoded by DPP1.
- H2O [vacuolar membrane] + 1-acyl-sn-glycerol 3-phosphate (18:1) [vacuolar membrane] + 7.8468e-07 prot_Q9UUA6 [cytoplasm] → phosphate [vacuolar membrane] + 1-monoglyceride (18:1) [vacuolar membrane]. lysoPA phosphatase (18:1), vacuolar membrane (No1), encoded by DPP1.
- triglyceride (1-16:0, 2-16:1, 3-16:0) + H2O → pmet_r_3264 in the lipid particle. TAG lipase (1-16:0, 2-16:1, 3-16:0), lipid particle (arm), encoded by LDH1 or TGL4 or TGL3 or TGL5 or ATG15.
- pmet_r_3264 [lipid particle] + 2.3721e-07 prot_P87056 [cytoplasm] → H+ [lipid particle] + palmitate [lipid particle] + diglyceride (1-16:0, 2-16:1) [lipid particle]. TAG lipase (1-16:0, 2-16:1, 3-16:0), lipid particle (No1), encoded by LDH1.
- 2.05e-05 prot_Q9Y827 [cytoplasm] + pmet_r_3264 [lipid particle] → H+ [lipid particle] + palmitate [lipid particle] + diglyceride (1-16:0, 2-16:1) [lipid particle]. TAG lipase (1-16:0, 2-16:1, 3-16:0), lipid particle (No2), encoded by TGL4.
- pmet_r_3264 [lipid particle] + 5.623e-07 prot_Q9Y7P3 [cytoplasm] → H+ [lipid particle] + palmitate [lipid particle] + diglyceride (1-16:0, 2-16:1) [lipid particle]. TAG lipase (1-16:0, 2-16:1, 3-16:0), lipid particle (No3), encoded by TGL3.
- pmet_r_3264 [lipid particle] + 5.623e-07 prot_O13934 [cytoplasm] → H+ [lipid particle] + palmitate [lipid particle] + diglyceride (1-16:0, 2-16:1) [lipid particle]. TAG lipase (1-16:0, 2-16:1, 3-16:0), lipid particle (No4), encoded by ATG15.
- triglyceride (1-16:0, 2-16:1, 3-16:1) + H2O → pmet_r_3265 in the lipid particle. TAG lipase (1-16:0, 2-16:1, 3-16:1), lipid particle (arm), encoded by LDH1 or TGL4 or TGL3 or TGL5.
- 2.3721e-07 prot_P87056 [cytoplasm] + pmet_r_3265 [lipid particle] → H+ [lipid particle] + palmitoleate [lipid particle] + diglyceride (1-16:0, 2-16:1) [lipid particle]. TAG lipase (1-16:0, 2-16:1, 3-16:1), lipid particle (No1), encoded by LDH1.
- 2.05e-05 prot_Q9Y827 [cytoplasm] + pmet_r_3265 [lipid particle] → H+ [lipid particle] + palmitoleate [lipid particle] + diglyceride (1-16:0, 2-16:1) [lipid particle]. TAG lipase (1-16:0, 2-16:1, 3-16:1), lipid particle (No2), encoded by TGL4.
- 5.623e-07 prot_Q9Y7P3 [cytoplasm] + pmet_r_3265 [lipid particle] → H+ [lipid particle] + palmitoleate [lipid particle] + diglyceride (1-16:0, 2-16:1) [lipid particle]. TAG lipase (1-16:0, 2-16:1, 3-16:1), lipid particle (No3), encoded by TGL3.
- triglyceride (1-16:0, 2-16:1, 3-18:0) + H2O → pmet_r_3266 in the lipid particle. TAG lipase (1-16:0, 2-16:1, 3-18:0), lipid particle (arm), encoded by LDH1 or TGL4 or TGL3 or TGL5.
- 2.3721e-07 prot_P87056 [cytoplasm] + pmet_r_3266 [lipid particle] → H+ [lipid particle] + stearate [lipid particle] + diglyceride (1-16:0, 2-16:1) [lipid particle]. TAG lipase (1-16:0, 2-16:1, 3-18:0), lipid particle (No1), encoded by LDH1.
- 2.05e-05 prot_Q9Y827 [cytoplasm] + pmet_r_3266 [lipid particle] → H+ [lipid particle] + stearate [lipid particle] + diglyceride (1-16:0, 2-16:1) [lipid particle]. TAG lipase (1-16:0, 2-16:1, 3-18:0), lipid particle (No2), encoded by TGL4.
- 5.623e-07 prot_Q9Y7P3 [cytoplasm] + pmet_r_3266 [lipid particle] → H+ [lipid particle] + stearate [lipid particle] + diglyceride (1-16:0, 2-16:1) [lipid particle]. TAG lipase (1-16:0, 2-16:1, 3-18:0), lipid particle (No3), encoded by TGL3.
- triglyceride (1-16:0, 2-16:1, 3-18:1) + H2O → pmet_r_3267 in the lipid particle. TAG lipase (1-16:0, 2-16:1, 3-18:1), lipid particle (arm), encoded by LDH1 or TGL4 or TGL3 or TGL5.
- 2.3721e-07 prot_P87056 [cytoplasm] + pmet_r_3267 [lipid particle] → H+ [lipid particle] + oleate [lipid particle] + diglyceride (1-16:0, 2-16:1) [lipid particle]. TAG lipase (1-16:0, 2-16:1, 3-18:1), lipid particle (No1), encoded by LDH1.
- 2.05e-05 prot_Q9Y827 [cytoplasm] + pmet_r_3267 [lipid particle] → H+ [lipid particle] + oleate [lipid particle] + diglyceride (1-16:0, 2-16:1) [lipid particle]. TAG lipase (1-16:0, 2-16:1, 3-18:1), lipid particle (No2), encoded by TGL4.
- 5.623e-07 prot_Q9Y7P3 [cytoplasm] + pmet_r_3267 [lipid particle] → H+ [lipid particle] + oleate [lipid particle] + diglyceride (1-16:0, 2-16:1) [lipid particle]. TAG lipase (1-16:0, 2-16:1, 3-18:1), lipid particle (No3), encoded by TGL3.
- triglyceride (1-16:1, 2-16:1, 3-16:0) + H2O → pmet_r_3268 in the lipid particle. TAG lipase (1-16:1, 2-16:1, 3-16:0), lipid particle (arm), encoded by LDH1 or TGL4 or TGL3 or TGL5.
- 2.3721e-07 prot_P87056 [cytoplasm] + pmet_r_3268 [lipid particle] → H+ [lipid particle] + palmitate [lipid particle] + diglyceride (1-16:1, 2-16:1) [lipid particle]. TAG lipase (1-16:1, 2-16:1, 3-16:0), lipid particle (No1), encoded by LDH1.
- 2.05e-05 prot_Q9Y827 [cytoplasm] + pmet_r_3268 [lipid particle] → H+ [lipid particle] + palmitate [lipid particle] + diglyceride (1-16:1, 2-16:1) [lipid particle]. TAG lipase (1-16:1, 2-16:1, 3-16:0), lipid particle (No2), encoded by TGL4.
- 5.623e-07 prot_Q9Y7P3 [cytoplasm] + pmet_r_3268 [lipid particle] → H+ [lipid particle] + palmitate [lipid particle] + diglyceride (1-16:1, 2-16:1) [lipid particle]. TAG lipase (1-16:1, 2-16:1, 3-16:0), lipid particle (No3), encoded by TGL3.
- triglyceride (1-16:1, 2-16:1, 3-16:1) + H2O → pmet_r_3269 in the lipid particle. TAG lipase (1-16:1, 2-16:1, 3-16:1), lipid particle (arm), encoded by LDH1 or TGL4 or TGL3 or TGL5.
- 2.3721e-07 prot_P87056 [cytoplasm] + pmet_r_3269 [lipid particle] → H+ [lipid particle] + palmitoleate [lipid particle] + diglyceride (1-16:1, 2-16:1) [lipid particle]. TAG lipase (1-16:1, 2-16:1, 3-16:1), lipid particle (No1), encoded by LDH1.
- 2.05e-05 prot_Q9Y827 [cytoplasm] + pmet_r_3269 [lipid particle] → H+ [lipid particle] + palmitoleate [lipid particle] + diglyceride (1-16:1, 2-16:1) [lipid particle]. TAG lipase (1-16:1, 2-16:1, 3-16:1), lipid particle (No2), encoded by TGL4.
- 5.623e-07 prot_Q9Y7P3 [cytoplasm] + pmet_r_3269 [lipid particle] → H+ [lipid particle] + palmitoleate [lipid particle] + diglyceride (1-16:1, 2-16:1) [lipid particle]. TAG lipase (1-16:1, 2-16:1, 3-16:1), lipid particle (No3), encoded by TGL3.
- triglyceride (1-16:1, 2-16:1, 3-18:0) + H2O → pmet_r_3270 in the lipid particle. TAG lipase (1-16:1, 2-16:1, 3-18:0), lipid particle (arm), encoded by LDH1 or TGL4 or TGL3 or TGL5.
- 2.3721e-07 prot_P87056 [cytoplasm] + pmet_r_3270 [lipid particle] → H+ [lipid particle] + stearate [lipid particle] + diglyceride (1-16:1, 2-16:1) [lipid particle]. TAG lipase (1-16:1, 2-16:1, 3-18:0), lipid particle (No1), encoded by LDH1.
- 2.05e-05 prot_Q9Y827 [cytoplasm] + pmet_r_3270 [lipid particle] → H+ [lipid particle] + stearate [lipid particle] + diglyceride (1-16:1, 2-16:1) [lipid particle]. TAG lipase (1-16:1, 2-16:1, 3-18:0), lipid particle (No2), encoded by TGL4.
- 5.623e-07 prot_Q9Y7P3 [cytoplasm] + pmet_r_3270 [lipid particle] → H+ [lipid particle] + stearate [lipid particle] + diglyceride (1-16:1, 2-16:1) [lipid particle]. TAG lipase (1-16:1, 2-16:1, 3-18:0), lipid particle (No3), encoded by TGL3.
- triglyceride (1-16:1, 2-16:1, 3-18:1) + H2O → pmet_r_3271 in the lipid particle. TAG lipase (1-16:1, 2-16:1, 3-18:1), lipid particle (arm), encoded by LDH1 or TGL4 or TGL3 or TGL5.
- 2.3721e-07 prot_P87056 [cytoplasm] + pmet_r_3271 [lipid particle] → H+ [lipid particle] + oleate [lipid particle] + diglyceride (1-16:1, 2-16:1) [lipid particle]. TAG lipase (1-16:1, 2-16:1, 3-18:1), lipid particle (No1), encoded by LDH1.
- 2.05e-05 prot_Q9Y827 [cytoplasm] + pmet_r_3271 [lipid particle] → H+ [lipid particle] + oleate [lipid particle] + diglyceride (1-16:1, 2-16:1) [lipid particle]. TAG lipase (1-16:1, 2-16:1, 3-18:1), lipid particle (No2), encoded by TGL4.
- 5.623e-07 prot_Q9Y7P3 [cytoplasm] + pmet_r_3271 [lipid particle] → H+ [lipid particle] + oleate [lipid particle] + diglyceride (1-16:1, 2-16:1) [lipid particle]. TAG lipase (1-16:1, 2-16:1, 3-18:1), lipid particle (No3), encoded by TGL3.
- triglyceride (1-18:0, 2-16:1, 3-16:0) + H2O → pmet_r_3272 in the lipid particle. TAG lipase (1-18:0, 2-16:1, 3-16:0), lipid particle (arm), encoded by LDH1 or TGL4 or TGL3 or TGL5.
- 2.3721e-07 prot_P87056 [cytoplasm] + pmet_r_3272 [lipid particle] → H+ [lipid particle] + palmitate [lipid particle] + diglyceride (1-18:0, 2-16:1) [lipid particle]. TAG lipase (1-18:0, 2-16:1, 3-16:0), lipid particle (No1), encoded by LDH1.
- 2.05e-05 prot_Q9Y827 [cytoplasm] + pmet_r_3272 [lipid particle] → H+ [lipid particle] + palmitate [lipid particle] + diglyceride (1-18:0, 2-16:1) [lipid particle]. TAG lipase (1-18:0, 2-16:1, 3-16:0), lipid particle (No2), encoded by TGL4.
- 5.623e-07 prot_Q9Y7P3 [cytoplasm] + pmet_r_3272 [lipid particle] → H+ [lipid particle] + palmitate [lipid particle] + diglyceride (1-18:0, 2-16:1) [lipid particle]. TAG lipase (1-18:0, 2-16:1, 3-16:0), lipid particle (No3), encoded by TGL3.
- triglyceride (1-18:0, 2-16:1, 3-16:1) + H2O → pmet_r_3273 in the lipid particle. TAG lipase (1-18:0, 2-16:1, 3-16:1), lipid particle (arm), encoded by LDH1 or TGL4 or TGL3 or TGL5.
- 2.3721e-07 prot_P87056 [cytoplasm] + pmet_r_3273 [lipid particle] → H+ [lipid particle] + palmitoleate [lipid particle] + diglyceride (1-18:0, 2-16:1) [lipid particle]. TAG lipase (1-18:0, 2-16:1, 3-16:1), lipid particle (No1), encoded by LDH1.
- 2.05e-05 prot_Q9Y827 [cytoplasm] + pmet_r_3273 [lipid particle] → H+ [lipid particle] + palmitoleate [lipid particle] + diglyceride (1-18:0, 2-16:1) [lipid particle]. TAG lipase (1-18:0, 2-16:1, 3-16:1), lipid particle (No2), encoded by TGL4.
- 5.623e-07 prot_Q9Y7P3 [cytoplasm] + pmet_r_3273 [lipid particle] → H+ [lipid particle] + palmitoleate [lipid particle] + diglyceride (1-18:0, 2-16:1) [lipid particle]. TAG lipase (1-18:0, 2-16:1, 3-16:1), lipid particle (No3), encoded by TGL3.
- triglyceride (1-18:0, 2-16:1, 3-18:0) + H2O → pmet_r_3274 in the lipid particle. TAG lipase (1-18:0, 2-16:1, 3-18:0), lipid particle (arm), encoded by LDH1 or TGL4 or TGL3 or TGL5.
- 2.3721e-07 prot_P87056 [cytoplasm] + pmet_r_3274 [lipid particle] → H+ [lipid particle] + stearate [lipid particle] + diglyceride (1-18:0, 2-16:1) [lipid particle]. TAG lipase (1-18:0, 2-16:1, 3-18:0), lipid particle (No1), encoded by LDH1.
- 2.05e-05 prot_Q9Y827 [cytoplasm] + pmet_r_3274 [lipid particle] → H+ [lipid particle] + stearate [lipid particle] + diglyceride (1-18:0, 2-16:1) [lipid particle]. TAG lipase (1-18:0, 2-16:1, 3-18:0), lipid particle (No2), encoded by TGL4.
- 5.623e-07 prot_Q9Y7P3 [cytoplasm] + pmet_r_3274 [lipid particle] → H+ [lipid particle] + stearate [lipid particle] + diglyceride (1-18:0, 2-16:1) [lipid particle]. TAG lipase (1-18:0, 2-16:1, 3-18:0), lipid particle (No3), encoded by TGL3.
- triglyceride (1-18:0, 2-16:1, 3-18:1) + H2O → pmet_r_3275 in the lipid particle. TAG lipase (1-18:0, 2-16:1, 3-18:1), lipid particle (arm), encoded by LDH1 or TGL4 or TGL3 or TGL5.
- 2.3721e-07 prot_P87056 [cytoplasm] + pmet_r_3275 [lipid particle] → H+ [lipid particle] + oleate [lipid particle] + diglyceride (1-18:0, 2-16:1) [lipid particle]. TAG lipase (1-18:0, 2-16:1, 3-18:1), lipid particle (No1), encoded by LDH1.
- 2.05e-05 prot_Q9Y827 [cytoplasm] + pmet_r_3275 [lipid particle] → H+ [lipid particle] + oleate [lipid particle] + diglyceride (1-18:0, 2-16:1) [lipid particle]. TAG lipase (1-18:0, 2-16:1, 3-18:1), lipid particle (No2), encoded by TGL4.
- 5.623e-07 prot_Q9Y7P3 [cytoplasm] + pmet_r_3275 [lipid particle] → H+ [lipid particle] + oleate [lipid particle] + diglyceride (1-18:0, 2-16:1) [lipid particle]. TAG lipase (1-18:0, 2-16:1, 3-18:1), lipid particle (No3), encoded by TGL3.
- triglyceride (1-18:1, 2-16:1, 3-16:0) + H2O → pmet_r_3276 in the lipid particle. TAG lipase (1-18:1, 2-16:1, 3-16:0), lipid particle (arm), encoded by LDH1 or TGL4 or TGL3 or TGL5.
- 2.3721e-07 prot_P87056 [cytoplasm] + pmet_r_3276 [lipid particle] → H+ [lipid particle] + palmitate [lipid particle] + diglyceride (1-18:1, 2-16:1) [lipid particle]. TAG lipase (1-18:1, 2-16:1, 3-16:0), lipid particle (No1), encoded by LDH1.
- 2.05e-05 prot_Q9Y827 [cytoplasm] + pmet_r_3276 [lipid particle] → H+ [lipid particle] + palmitate [lipid particle] + diglyceride (1-18:1, 2-16:1) [lipid particle]. TAG lipase (1-18:1, 2-16:1, 3-16:0), lipid particle (No2), encoded by TGL4.
- 5.623e-07 prot_Q9Y7P3 [cytoplasm] + pmet_r_3276 [lipid particle] → H+ [lipid particle] + palmitate [lipid particle] + diglyceride (1-18:1, 2-16:1) [lipid particle]. TAG lipase (1-18:1, 2-16:1, 3-16:0), lipid particle (No3), encoded by TGL3.
- triglyceride (1-18:1, 2-16:1, 3-16:1) + H2O → pmet_r_3277 in the lipid particle. TAG lipase (1-18:1, 2-16:1, 3-16:1), lipid particle (arm), encoded by LDH1 or TGL4 or TGL3 or TGL5.
- 2.3721e-07 prot_P87056 [cytoplasm] + pmet_r_3277 [lipid particle] → H+ [lipid particle] + palmitoleate [lipid particle] + diglyceride (1-18:1, 2-16:1) [lipid particle]. TAG lipase (1-18:1, 2-16:1, 3-16:1), lipid particle (No1), encoded by LDH1.
- 2.05e-05 prot_Q9Y827 [cytoplasm] + pmet_r_3277 [lipid particle] → H+ [lipid particle] + palmitoleate [lipid particle] + diglyceride (1-18:1, 2-16:1) [lipid particle]. TAG lipase (1-18:1, 2-16:1, 3-16:1), lipid particle (No2), encoded by TGL4.
- 5.623e-07 prot_Q9Y7P3 [cytoplasm] + pmet_r_3277 [lipid particle] → H+ [lipid particle] + palmitoleate [lipid particle] + diglyceride (1-18:1, 2-16:1) [lipid particle]. TAG lipase (1-18:1, 2-16:1, 3-16:1), lipid particle (No3), encoded by TGL3.
- triglyceride (1-18:1, 2-16:1, 3-18:0) + H2O → pmet_r_3278 in the lipid particle. TAG lipase (1-18:1, 2-16:1, 3-18:0), lipid particle (arm), encoded by LDH1 or TGL4 or TGL3 or TGL5.
- 2.3721e-07 prot_P87056 [cytoplasm] + pmet_r_3278 [lipid particle] → H+ [lipid particle] + stearate [lipid particle] + diglyceride (1-18:1, 2-16:1) [lipid particle]. TAG lipase (1-18:1, 2-16:1, 3-18:0), lipid particle (No1), encoded by LDH1.
- 2.05e-05 prot_Q9Y827 [cytoplasm] + pmet_r_3278 [lipid particle] → H+ [lipid particle] + stearate [lipid particle] + diglyceride (1-18:1, 2-16:1) [lipid particle]. TAG lipase (1-18:1, 2-16:1, 3-18:0), lipid particle (No2), encoded by TGL4.
- 5.623e-07 prot_Q9Y7P3 [cytoplasm] + pmet_r_3278 [lipid particle] → H+ [lipid particle] + stearate [lipid particle] + diglyceride (1-18:1, 2-16:1) [lipid particle]. TAG lipase (1-18:1, 2-16:1, 3-18:0), lipid particle (No3), encoded by TGL3.
- triglyceride (1-18:1, 2-16:1, 3-18:1) + H2O → pmet_r_3279 in the lipid particle. TAG lipase (1-18:1, 2-16:1, 3-18:1), lipid particle (arm), encoded by LDH1 or TGL4 or TGL3 or TGL5.
- 2.3721e-07 prot_P87056 [cytoplasm] + pmet_r_3279 [lipid particle] → H+ [lipid particle] + oleate [lipid particle] + diglyceride (1-18:1, 2-16:1) [lipid particle]. TAG lipase (1-18:1, 2-16:1, 3-18:1), lipid particle (No1), encoded by LDH1.
- 2.05e-05 prot_Q9Y827 [cytoplasm] + pmet_r_3279 [lipid particle] → H+ [lipid particle] + oleate [lipid particle] + diglyceride (1-18:1, 2-16:1) [lipid particle]. TAG lipase (1-18:1, 2-16:1, 3-18:1), lipid particle (No2), encoded by TGL4.